S-adenosyl-L-methionine biosynthesis in Brevibacterium ravenspurgense

Class: Amino-acid biosynthesis. Proteins placed by automatic annotation (unreviewed entries).

Sub-pathway: S-adenosyl-L-methionine from L-methionine
Step 1 of 1: methionine adenosyltransferase (EC 2.5.1.6). Genes: metK (Bravens_01135, A0A150H7M7)
  L-methionine + ATP + H2O = S-adenosyl-L-methionine + phosphate + diphosphate [RHEA:21080]
